# Cellular respiration > oxidative phosphorylation > NADH dehydrogenase complex > non-core modules > beta subcomplex > component NDUFB10

Organism: Zoysia japonica ssp. nagirizaki
Source: MapMan bin assignment (PLAZA 5.0)

Genes assigned to this bin (2):
- Zjn_sc00059.1.g01410.1.sm.mkhc
- Zjn_sc00064.1.g00360.1.sm.mkhc

Identifier: 2.4.1.4.2.8
Parent bin: Cellular respiration > oxidative phosphorylation > NADH dehydrogenase complex > non-core modules > beta subcomplex
